Organism: Sorghum bicolor
Source: MapMan bin assignment (PLAZA 5.0)

Genes assigned to this bin (4):
- LOC110434583 (uncharacterized LOC110434583)
- LOC8068470 (uncharacterized LOC8068470)
- Sobic.004G203301
- Sobic.007G044000

MapMan bin: Phytohormone action > signalling peptides > NCRP (non-cysteine-rich-peptide) category > GLV/RGF/CLEL-peptide activity > RGF-precursor polypeptide
Identifier: 11.10.1.8.1
Parent bin: Phytohormone action > signalling peptides > NCRP (non-cysteine-rich-peptide) category > GLV/RGF/CLEL-peptide activity
